EMBL GEMs Desulfovibrio salexigens DSM 2638: Transport, Outer Membrane
Organism: Desulfovibrio salexigens DSM 2638
13 reactions and 3 genes.
The model file names no subsystems; reactions are grouped by the subsystem or pathway that their identifiers have in BiGG, VMH, KEGG or MetaCyc, so a group may be only a fragment of its pathway.

1. 3-methylbutanoic acid transport via diffusion (extracellular to periplasm)
   3-Methylbutanoic acid [extracellular space] <=> 3-Methylbutanoic acid [periplasm]
   Genes: WP_012765665.1 or WP_015850496.1

2. Arsenate transporter (extracellular to periplasm)
   Arsenate [extracellular space] <=> Arsenate [periplasm]
   Genes: WP_012765665.1 or WP_015850496.1

3. Fatty acid (dodecanoate) transport via facilitated irreversible diffusion (extracellular to periplasm)
   Dodecanoate (n-C12:0) [extracellular space] => Dodecanoate (n-C12:0) [periplasm]
   Genes: WP_015851907.1

4. Guanine transport via diffusion (extracellular to periplasm)
   Guanine [extracellular space] <=> Guanine [periplasm]
   Genes: WP_012765665.1 or WP_015850496.1

5. Hexadecanoate transport via facilitated irreversible diffusion (extracellular to periplasm)
   Hexadecanoate (n-C16:0) [extracellular space] => Hexadecanoate (n-C16:0) [periplasm]
   Genes: WP_015851907.1

6. Hexadecenoate transport via facilitated irreversible diffusion (extracellular to periplasm)
   Hexadecenoate (n-C16:1) [extracellular space] => Hexadecenoate (n-C16:1) [periplasm]
   Genes: WP_015851907.1

7. KDO(2)-lipid IV A transport via vector (periplasm to extracellular)
   KDO(2)-lipid IV(A) [periplasm] => KDO(2)-lipid IV(A) [extracellular space]

8. Octadecanoate transport via facilitated irreversible diffusion (extracellular to periplasm)
   Octadecanoate (n-C18:0) [extracellular space] => Octadecanoate (n-C18:0) [periplasm]
   Genes: WP_015851907.1

9. Octadecenoate (n-C18:1) transport via facilitated irreversible diffusion (extracellular to periplasm)
   Octadecenoate (n-C18:1) [extracellular space] => Octadecenoate (n-C18:1) [periplasm]
   Genes: WP_015851907.1

10. Oxalate:Formate antiporter (extracellular to periplasm)
   Oxalate [extracellular space] <=> Oxalate [periplasm]
   Genes: WP_012765665.1 or WP_015850496.1

11. Toluene  outer membrane porin transport
   Toluene [extracellular space] <=> Toluene [periplasm]
   Genes: WP_012765665.1 or WP_015850496.1

12. Tetradecanoate transport via facilitated irreversible diffusion (extracellular to periplasm)
   Tetradecanoate (n-C14:0) [extracellular space] => Tetradecanoate (n-C14:0) [periplasm]
   Genes: WP_015851907.1

13. Tetradecenoate transport via facilitated irreversible diffusion (extracellular to periplasm)
   Tetradecenoate (n-C14:1) [extracellular space] => Tetradecenoate (n-C14:1) [periplasm]
   Genes: WP_015851907.1